# Pentose and glucuronate interconversions - Corynebacterium argentoratense
KEGG pathway caz00040
Organism: Corynebacterium argentoratense (Prokaryotes > Bacteria > Actinomycetota > Corynebacterium)
Projected from a reference pathway through KEGG orthologs, so not all of it need apply to this organism.
Class: Metabolism > Carbohydrate metabolism

## Reactions
UDP-glucose <=> UDP-glucuronate. UDP-glucose + H2O + 2 NAD+ <=> UDP-glucuronate + 2 NADH + 2 H+ (R00286, EC 1.1.1.22). Catalysed by UDPglucose 6-dehydrogenase: CARG_09035.
D-Glucose 1-phosphate => UDP-glucose. UTP + D-Glucose 1-phosphate <=> Diphosphate + UDP-glucose (R00289, EC 2.7.7.9). Catalysed by UTP--glucose-1-phosphate uridylyltransferase: CARG_02860.
D-Ribulose 5-phosphate <=> D-Xylulose 5-phosphate (R01529, EC 5.1.3.1). Catalysed by ribulose-phosphate 3-epimerase: CARG_05160.
